MapMan bin: Cellular respiration > oxidative phosphorylation > NADH dehydrogenase complex > non-core modules > alpha subcomplex > component NDUFA1
Species: Olea europaea
Database: MapMan bin assignment (PLAZA 5.0)
Identifier: 2.4.1.4.1.1
Parent bin: Cellular respiration > oxidative phosphorylation > NADH dehydrogenase complex > non-core modules > alpha subcomplex

Genes assigned to this bin (4):
- Oeu007820.2
- Oeu026929.1
- Oeu028466.1
- Oeu035181.1
